# Hedgehog signaling pathway - Malurus melanocephalus (red-backed fairy wren)
KEGG pathway mmea04340
Organism: Malurus melanocephalus (red-backed fairy wren) (Eukaryotes > Animals > Birds > Passeriformes)
Projected from a reference pathway through KEGG orthologs, so not all of it need apply to this organism.
Class: Environmental Information Processing > Signal transduction

Interactions and regulation (reference wiring, genes placed by orthology):
  Key: -> activation, -| inhibition, => induced expression, =| repressed expression, --- binding, -+- dissociation, ..> indirect effect, -/- lost interaction, ... state change.
  PTCH1/PTCH2 -| SMO
  GPR161 -> 3',5'-Cyclic AMP
  3',5'-Cyclic AMP -> PRKACB
  PRKACB --- CSNK1A1 group (CSNK1A1, CSNK1G1, CSNK1G2, CSNK1G3, CSNK1D, CSNK1E); GSK3B
  PRKACB -> GLI1/GLI2/GLI3 (phosphorylation)
  GLI1/GLI2/GLI3 --- SUFU; KIF7
  IHH/DHH/SHH --- DISP1
  HHATL -| HHAT
  IQCE --- the complex of EFCAB7 + EVC/EVC2
  the complex of ARRB1 + KIF3A -> GLI1/GLI2/GLI3
  KIF3A --- ARRB1
  ARRB1 --- GPR161
  HHIP -| IHH/DHH/SHH
  IHH/DHH/SHH -> PTCH1/PTCH2; GAS1 group (GAS1, LRP2, BOC, CDON)
  PTCH1/PTCH2 --- GAS1 group
  MGRN1 -| SMO
  MOSMO -| SMO
  EVC/EVC2 --- SMO
  SMO -| PRKACB
  SMO --- ARRB1
  GRK3/GRK2 --- CSNK1A1 group
  GRK3/GRK2 -> SMO
  CSNK1A1 group -> SMO (phosphorylation)
  GLI1/GLI2/GLI3 =| GLI1/GLI2/GLI3; PTCH1/PTCH2; HHIP; CCND1/CCND2; BCL2
  CUL1 --- FBXW11/BTRC
  The complex of CUL1 + FBXW11/BTRC ubiquitinates GLI1/GLI2/GLI3
  SMURF2/SMURF1 ubiquitinates PTCH1/PTCH2
  The complex of CUL3 + SPOPL/130586554 [SPOP] ubiquitinates SUFU
  CUL3 --- SPOPL/130586554 [SPOP]
  The complex of SPOPL/130586554 [SPOP] + CUL3 ubiquitinates GLI1/GLI2/GLI3
  GLI1/GLI2/GLI3 => GLI1/GLI2/GLI3; PTCH1/PTCH2; HHIP; CCND1/CCND2; BCL2

Genes:
  PTCH1 (130575821): protein patched homolog 1 isoform X1 [K06225]
  PTCH2 (130589306): protein patched homolog 2 [K11101]
  SMO (130587096): protein smoothened [K06226]
  GPR161 (130572468): G-protein coupled receptor 161 [K08439]
  PRKACB (130578641): cAMP-dependent protein kinase catalytic subunit beta isoform X1 [K04345; EC 2.7.11.11]
  CSNK1A1 (130583534): casein kinase I isoform X1 [K08957; EC 2.7.11.1]
  CSNK1G1 (130582048): casein kinase I [K08958; EC 2.7.11.1]
  CSNK1G2 (130584494): casein kinase I [K08958; EC 2.7.11.1]
  CSNK1G3 (130574504): casein kinase I isoform X1 [K08958; EC 2.7.11.1]
  CSNK1D (130581979): casein kinase I isoform X1 [K08959; EC 2.7.11.1]
  CSNK1E (130587357): casein kinase I [K08960; EC 2.7.11.1]
  GSK3B (130579446): glycogen synthase kinase-3 beta isoform X1 [K03083; EC 2.7.11.26]
  GLI1 (130584129): zinc finger protein GLI1 [K16797]
  GLI2 (130574972): zinc finger protein GLI2 isoform X1 [K16798]
  GLI3 (130576581): transcriptional activator GLI3 isoform X1 [K06230]
  SUFU (130581596): suppressor of fused homolog isoform X1 [K06229]
  KIF7 (130573409): kinesin-like protein KIF7 isoform X1 [K18806]
  HHIP (130579484): hedgehog-interacting protein [K06231]
  CCND1 (130577556): G1/S-specific cyclin-D1 [K04503]
  CCND2 (130581573): G1/S-specific cyclin-D2 isoform X1 [K10151]
  BCL2 (130577633): apoptosis regulator Bcl-2 [K02161]
  CUL1 (130584535): cullin-1 isoform X1 [K03347]
  FBXW11 (130581567): F-box/WD repeat-containing protein 11 isoform X1 [K03362]
  BTRC (130581747): F-box/WD repeat-containing protein 1A isoform X1 [K03362]
  HHAT (130584257): protein-cysteine N-palmitoyltransferase HHAT [K24678; EC 2.3.1.-]
  HHATL (130576308): protein-cysteine N-palmitoyltransferase HHAT-like protein [K24679]
  SHH (130576410): sonic hedgehog protein [K11988]
  IHH (130574384): indian hedgehog protein [K11989]
  DHH (130584141): desert hedgehog protein [K11990]
  DISP1 (130579846): protein dispatched homolog 1 [K24680]
  SCUBE2 (130575677): signal peptide, CUB and EGF-like domain-containing protein 2 [K24706]
  BOC (130572486): brother of CDO [K20020]
  CDON (130583015): cell adhesion molecule-related/down-regulated by oncogenes [K20033]
  GAS1 (130575828): growth arrest-specific protein 1 [K06232]
  LRP2 (130576799): low-density lipoprotein receptor-related protein 2 [K06233]
  MOSMO (130582209): LOW QUALITY PROTEIN: modulator of smoothened protein [K23663]
  MGRN1 (130577216): E3 ubiquitin-protein ligase MGRN1 [K10604; EC 2.3.2.27]
  SMURF2 (130575160): E3 ubiquitin-protein ligase SMURF2 [K04678; EC 2.3.2.26]
  SMURF1 (130575710): E3 ubiquitin-protein ligase SMURF1 isoform X1 [K04678; EC 2.3.2.26]
  GRK3 (130584877): beta-adrenergic receptor kinase 2 [K00910; EC 2.7.11.15]
  GRK2 (130580087): beta-adrenergic receptor kinase 1 [K00910; EC 2.7.11.15]
  EVC (130577856): evC complex member EVC isoform X1 [K19605]
  EVC2 (130577858): limbin [K19608]
  EFCAB7 (130576032): EF-hand calcium-binding domain-containing protein 7 [K23852]
  IQCE (130575729): LOW QUALITY PROTEIN: IQ domain-containing protein E [K24677]
  ARRB1 (130579892): beta-arrestin-1 isoform X1 [K04439]
  KIF3A (130583997): kinesin-like protein KIF3A isoform X1 [K10394]
  CUL3 (130573983): cullin-3 [K03869]
  130586554: speckle-type POZ protein-like [K10523]
  SPOPL (130581925): speckle-type POZ protein-like [K10523]
